L-histidine biosynthesis in Rhabdonatronobacter sediminivivens

Class: Amino-acid biosynthesis. Proteins placed by automatic annotation (unreviewed entries).

Sub-pathway: L-histidine from 5-phospho-alpha-D-ribose 1-diphosphate
Step 1 of 9: ATP phosphoribosyltransferase (EC 2.4.2.17). Genes: HUK65_15850 (A0A7Z0I2R8)
  1-(5-phospho-beta-D-ribosyl)-ATP + diphosphate = 5-phospho-alpha-D-ribose 1-diphosphate + ATP [RHEA:18473]
Step 2 of 9: phosphoribosyl-ATP diphosphatase (EC 3.6.1.31). Genes: hisE (HUK65_08160, A0A7Z0KXK7)
  1-(5-phospho-beta-D-ribosyl)-ATP + H2O = 1-(5-phospho-beta-D-ribosyl)-5'-AMP + diphosphate + H(+) [RHEA:22828]
Step 3 of 9: phosphoribosyl-AMP cyclohydrolase (EC 3.5.4.19); phosphoribosyl-ATP diphosphatase (EC 3.6.1.31). Genes: hisI (HUK65_02485, A0A7Z0HWZ0)
  1-(5-phospho-beta-D-ribosyl)-5'-AMP + H2O = 1-(5-phospho-beta-D-ribosyl)-5-[(5-phospho-beta-D-ribosylamino)methylideneamino]imidazole-4-carboxamide [RHEA:20049]
  1-(5-phospho-beta-D-ribosyl)-ATP + H2O = 1-(5-phospho-beta-D-ribosyl)-5'-AMP + diphosphate + H(+) [RHEA:22828]
Step 4 of 9: 1-(5-phosphoribosyl)-5-[(5-phosphoribosylamino)methylideneamino]imidazole-4-carboxamide isomerase (EC 5.3.1.16). Genes: hisA (HUK65_08205, A0A7Z0HZ62), hisA (HUK65_00120, A0A7Z0KYH1)
  1-(5-phospho-beta-D-ribosyl)-5-[(5-phospho-beta-D-ribosylamino)methylideneamino]imidazole-4-carboxamide = 5-[(5-phospho-1-deoxy-D-ribulos-1-ylimino)methylamino]-1-(5-phospho-beta-D-ribosyl)imidazole-4-carboxamide [RHEA:15469]
Step 5 of 9: imidazole glycerol-phosphate synthase (EC 4.3.2.10). Genes: hisF (HUK65_08155, A0A7Z0KYX4)
  5-[(5-phospho-1-deoxy-D-ribulos-1-ylimino)methylamino]-1-(5-phospho-beta-D-ribosyl)imidazole-4-carboxamide + L-glutamine = D-erythro-1-(imidazol-4-yl)glycerol 3-phosphate + 5-amino-1-(5-phospho-beta-D-ribosyl)imidazole-4-carboxamide + L-glutamate + H(+) [RHEA:24793]
Step 5 of 9: imidazole glycerol-phosphate synthase (EC 4.3.2.10); glutaminase (EC 3.5.1.2). Genes: hisH (HUK65_03575, A0A7Z0HXE3)
  5-[(5-phospho-1-deoxy-D-ribulos-1-ylimino)methylamino]-1-(5-phospho-beta-D-ribosyl)imidazole-4-carboxamide + L-glutamine = D-erythro-1-(imidazol-4-yl)glycerol 3-phosphate + 5-amino-1-(5-phospho-beta-D-ribosyl)imidazole-4-carboxamide + L-glutamate + H(+) [RHEA:24793]
  L-glutamine + H2O = L-glutamate + NH4(+) [RHEA:15889]
Step 6 of 9: imidazoleglycerol-phosphate dehydratase (EC 4.2.1.19). Genes: hisB (HUK65_03570, A0A7Z0HY71)
  D-erythro-1-(imidazol-4-yl)glycerol 3-phosphate = 3-(imidazol-4-yl)-2-oxopropyl phosphate + H2O [RHEA:11040]
Step 7 of 9: histidinol-phosphate transaminase (EC 2.6.1.9). Genes: hisC (HUK65_01795, A0A7Z0KYS8)
  L-histidinol phosphate + 2-oxoglutarate = 3-(imidazol-4-yl)-2-oxopropyl phosphate + L-glutamate [RHEA:23744]
Step 8 of 9: histidinol-phosphatase (EC 3.1.3.15). Genes: hisN (HUK65_03360, A0A7Z0HXR8)
  L-histidinol phosphate + H2O = L-histidinol + phosphate [RHEA:14465]
Step 9 of 9: histidinol dehydrogenase (EC 1.1.1.23). Genes: hisD (HUK65_01040, A0A7Z0HWD4)
  L-histidinol + 2 NAD(+) + H2O = L-histidine + 2 NADH + 3 H(+) [RHEA:20641]
